Geovibrio_thiophilus_DSM_11263 (FreilichLab/Supplementary_methanogenesis), a genome-scale metabolic model of Geovibrio thiophilus: subsystems with one or two reactions
The model file names no subsystems; reactions are grouped by the subsystem or pathway that their identifiers have in BiGG, VMH, KEGG or MetaCyc, so a group may be only a fragment of its pathway.

- ATP + Sedoheptulose7-phosphate <=> Sedoheptulose 1,7-bisphosphate + ADP in the cytosol_0. ATP:Sedoheptulose 7-phosphate 1-phosphotransferase (EC 2.7.1.11), encoded by fig_6666666_908551_peg_1500.
Subsystem: sedoheptulose bisphosphate bypass

- H2O + Isochorismate => 2,3-Dihydroxy-2,3-dihydrobenzoate + Pyruvate in the cytosol_0. Isochorismate pyruvate-hydrolase (EC 3.3.2.1), encoded by fig_6666666_908551_peg_1074.
Subsystem: Biosynthesis of siderophore group nonribosomal peptides

- L-Alanine <=> D-Alanine in the cytosol_0. alanine racemase (EC 5.1.1.1), encoded by fig_6666666_908551_peg_1612 or fig_6666666_908551_peg_348.
- ATP + 2 D-Alanine => H+ + Phosphate + ADP + Ala-Ala in the cytosol_0. D-AlanineD-Alanine ligase (ADP-forming) (EC 6.3.2.4), no gene assigned.
Subsystem: D-Alanine metabolism

- ATP + DMAPP <=> PPi + Isopentenyl-ATP in the cytosol_0. 2-Isopentenyl-diphosphate:ATP delta2-isopentenyltransferase (EC 2.5.1.-, 2.5.1.112), encoded by fig_6666666_908551_peg_1314.
- ADP + DMAPP <=> Isopentenyl-ADP + PPi in the cytosol_0. 2-Isopentenyl-diphosphate:ADP delta2-isopentenyltransferase (EC 2.5.1.-, 2.5.1.112), encoded by fig_6666666_908551_peg_1314.
Subsystem: Zeatin biosynthesis

- ATP + Glycerol => ADP + Glycerol-3-phosphate in the cytosol_0. ATP:glycerol 3-phosphotransferase (EC 2.7.1.30), no gene assigned.
- NAD + H2O + D-Glyceraldehyde => 2 H+ + NADH + Glycerate in the cytosol_0. D-Glyceraldehyde:NAD+ oxidoreductase (EC 1.2.1.3), encoded by fig_6666666_908551_peg_2807 or fig_6666666_908551_peg_1915 or fig_6666666_908551_peg_1803 or fig_6666666_908551_peg_889.
Subsystem: Glycerolipid metabolism

- H2O + p-Hydroxybenzaldehyde + NADP => 2 H+ + 4-Hydroxybenzoate + NADPH in the cytosol_0. 4-Hydroxybenzaldehyde:NADP+ oxidoreductase (EC 1.2.1.7), no gene assigned.
Subsystem: Toluene degradation

- (Z)-Phenylacetaldehyde oxime <=> Benzyl cyanide + H2O in the cytosol_0. (Z)-phenylacetaldehyde-oxime hydro-lyase (EC 4.99.1.7), encoded by fig_6666666_908551_peg_1612.
Subsystem: Cyanoamino acid metabolism

- L-Aspartate4-semialdehyde + Pyruvate => H+ + Dihydrodipicolinate + 2 H2O in the cytosol_0. L Aspartate 4 semialdehyde hydro lyase adding pyruvate and cyclizing (EC 4.2.1.52), no gene assigned.
Subsystem: L-lysine biosynthesis I

- 2 H+ + Selenophosphate + L-Seryl-tRNA(Sec) <=> Phosphate + L-Selenocysteinyl-tRNA(Sec) in the cytosol_0. selenophosphate L seryl tRNASec selenium transferase (EC 2.9.1.1), encoded by fig_6666666_908551_peg_1542.
- O-Phospho-L-homoserine + Selenocysteine => H+ + Phosphate + Selenocystathionine in the cytosol_0. Reaction Added from: gene association: original name:O-phosphorylhomoserine:selenocysteine Se-(3-amino-3-carboxypropyl)transferase added from:Deferribacter_SEED_model (EC 2.5.1.-, 2.5.1.48), no gene assigned.
Subsystem: Selenocompound metabolism

- H2O + 2-Hydroxy-6-oxo-7-methylocta-2,4-dienoate <=> H+ + Isobutyrate + Oxopent-4-enoate in the cytosol_0. 2-Hydroxy-6-oxo-7-methylocta-2,4-dienoate acylhydrolase (EC 3.7.1.-), encoded by fig_6666666_908551_peg_1765.
- H+ + Acetate + Oxopent-4-enoate <=> 2-Hydroxy-6-oxo-hept-2,4-dienoate + H2O in the cytosol_0. 2-hydroxymuconic semi-aldehyde (m-xylene) (EC 3.7.1.-), encoded by fig_6666666_908551_peg_1765.
Subsystem: Xylene degradation

- H+ + H2O + Guanosine <=> Xanthosine + NH3 in the cytosol_0. Guanosine aminohydrolase (EC 3.5.4.15), encoded by fig_6666666_908551_peg_2859 or fig_6666666_908551_peg_593.
Subsystem: superpathway of purines degradation in plants

- kdo2-lipid a + ADP-L-glycero-D-manno-heptose => heptosyl-kdo2-lipidA + ADP in the cytosol_0. heptosyltransferase I (LPS core synthesis) (EC 2.4.-.-), no gene assigned.
- heptosyl-kdo2-lipidA + ADP-L-glycero-D-manno-heptose <=> heptosyl-heptosyl-kdo2-lipidA + ADP in the cytosol_0. heptosyltransferase II (LPS core synthesis) (EC 2.-.-.-), encoded by fig_6666666_908551_peg_2712 or fig_6666666_908551_peg_2711 or fig_6666666_908551_peg_1875 or fig_6666666_908551_peg_1237.
Subsystem: Lipid A-core biosynthesis (E. coli K-12)

- 2 Putrescine <=> Homospermidine + NH3 in the cytosol_0. Putrescine:putrescine 4-aminobutyltransferase (ammonia-forming) (EC 2.5.1.44), encoded by fig_6666666_908551_peg_659.
Subsystem: Tropane, piperidine and pyridine alkaloid biosynthesis

- H+ + Acetoacetate + CoA + ATP => AMP + PPi + Acetoacetyl-CoA in the cytosol_0. Acetoacetate:CoA ligase (AMP-forming) (EC 6.2.1.16), encoded by fig_6666666_908551_peg_1514 and fig_6666666_908551_peg_1677 and fig_6666666_908551_peg_2177 and fig_6666666_908551_peg_1434.
- ACTN <=> (S)-Acetoin in the cytosol_0. Acetoin racemase (EC 5.1.2.4), encoded by fig_6666666_908551_peg_2798.
Subsystem: Butanoate metabolism

- 4-Carboxy-2-hydroxymuconate semialdehyde + H2O <=> H+ + 4-Methylene-2-oxoglutarate + Formate in the cytosol_0. rxn11610 (EC 3.7.1.-), encoded by fig_6666666_908551_peg_1765.
- 6-Ketoxycyclohex-1-ene-1-carboxyl-CoA + 2 H2O <=> H+ + 3-Hydroxypimelyl-CoA in the cytosol_0. rxn03873 (EC 3.7.1.-, 3.7.1.21), encoded by fig_6666666_908551_peg_1765.
Subsystem: Benzoate degradation

- Fumarate + FADH2 => Succinate + FAD in the cytosol_0. Succinate:(acceptor) oxidoreductase (EC 1.3.99.1), encoded by fig_6666666_908551_peg_1086 or fig_6666666_908551_peg_1606 or fig_6666666_908551_peg_1089 or fig_6666666_908551_peg_1088 or fig_6666666_908551_peg_1087.
- (3S)-Citryl-CoA <=> Oxaloacetate + Acetyl-CoA in the cytosol_0. Reaction Added from: gene association: original name:(3S)-citryl-CoA oxaloacetate-lyase (acetyl-CoA-forming) added from:Deferribacter_SEED_model (EC 4.1.3.34), no gene assigned.
Subsystem: Carbon fixation pathways in prokaryotes

- H2O + PPi => 2 H+ + 2 Phosphate in the cytosol_0. diphosphate phosphohydrolase (EC 3.6.1.1), encoded by fig_6666666_908551_peg_2263.
Subsystem: (aminomethyl)phosphonate degradation

- 2-Hydroxy-6-oxo-octa-2,4-dienoate + H2O <=> H+ + Propionate + Oxopent-4-enoate in the cytosol_0. 2-Hydroxy-6-oxo-octa-2,4-dienoate acylhydrolase (EC 3.7.1.-), encoded by fig_6666666_908551_peg_1765.
Subsystem: Ethylbenzene degradation

- UDP-galactose + Undecaprenylphosphate <=> UMP + alpha-D-Galactosyl-diphosphoundecaprenol in the cytosol_0. UDP galactose:undecaprenyl-phosphate galactose phosphotransferase (EC 2.7.8.6), encoded by fig_6666666_908551_peg_1874.
Subsystem: succinoglycan biosynthesis

- 5-FU + PRPP <=> 5-Fluorouridine monophosphate + PPi in the cytosol_0. 5 fluorouridine monophosphate diphosphate phospho alpha D ribosyl transferase (EC 2.4.2.10), encoded by fig_6666666_908551_peg_2309.
- H+ + 5'-Deoxy-5-fluorocytidine + H2O <=> NH3 + Doxifluridine in the cytosol_0. 5'-deoxy-5-fluorocytidine aminohydrolase (EC 3.5.4.5), encoded by fig_6666666_908551_peg_147.
Subsystem: Drug metabolism - other enzymes

- H+ + CoA + ATP + Myristic acid => AMP + Myristoyl-CoA + PPi in the cytosol_0. acyl coenzyme A ligase (EC 6.2.1.3), encoded by fig_6666666_908551_peg_1514 or fig_6666666_908551_peg_1677 or fig_6666666_908551_peg_1434 or fig_6666666_908551_peg_2177.
- H+ + CoA + ATP + ocdca => AMP + PPi + strcoa in the cytosol_0. acyl coenzyme A ligase (EC 6.2.1.3), encoded by fig_6666666_908551_peg_1514 or fig_6666666_908551_peg_1677 or fig_6666666_908551_peg_2177 or fig_6666666_908551_peg_1434.
Subsystem: long-chain fatty acid activation

- Succinate + Ubiquinone-8 <=> Ubiquinol-8 + Fumarate in the cytosol_0. fumarate reductase complex ie FRD involved in anaerobic respiration repressed in aerobic respiration (EC 1.3.5.1, 1.3.99.1), encoded by fig_6666666_908551_peg_1086 or fig_6666666_908551_peg_1606 or fig_6666666_908551_peg_1089 or fig_6666666_908551_peg_1088 or fig_6666666_908551_peg_1087.
- H+ + Ubiquinone-8 + NADH => Ubiquinol-8 + NAD in the cytosol_0. dihydronicotinamide adenine dinucleotide coenzyme Q reductase (EC 1.6.5.2, 1.6.5.3, 1.6.5.9), encoded by fig_6666666_908551_peg_1264.
Subsystem: aerobic respiration I (cytochrome c)

- HCN + Mercaptopyruvate <=> H+ + Thiocyanate + Pyruvate in the cytosol_0. 3-mercaptopyruvate:cyanide sulfurtransferase (EC 2.8.1.2), encoded by fig_6666666_908551_peg_1634.
Subsystem: L-cysteine degradation III

- Undecaprenyl diphospho N-acetyl-glucosamine + UDP-N-acetyl-D-mannosamine <=> N-Acetyl-beta-D-mannosaminyl-1,4-N-acetyl-D- glucosaminyldiphosphoundecaprenol + UDP in the cytosol_0. UDP N acetyl D mannosamine N acetyl beta D glucosaminyldiphosphoundecaprenol beta 1 4 N acetylmannosaminyltransferase (EC 2.4.1.187), encoded by fig_6666666_908551_peg_2587.
Subsystem: poly(ribitol phosphate) wall teichoic acid biosynthesis I (B. subtilis)

- Phosphate [cytosol_0] + ADP [cytosol_0] + 4 H+ [extracellular_0] <=> 3 H+ [cytosol_0] + H2O [cytosol_0] + ATP [cytosol_0]. F1 ATPase (EC 3.6.3.14, 7.1.2.2), encoded by fig_6666666_908551_peg_2084 and fig_6666666_908551_peg_2085 and fig_6666666_908551_peg_581 and fig_6666666_908551_peg_2080 and fig_6666666_908551_peg_2081 and fig_6666666_908551_peg_2083.
Subsystem: ATP biosynthesis

- 3 S-Adenosyl-L-methionine <=> 4 H+ + Nicotianamine + 3 5-Methylthioadenosine in the cytosol_0. S adenosyl L methionine S adenosyl L methionine 3 amino 3 carboxypropyltransferase (EC 2.5.1.43), encoded by fig_6666666_908551_peg_661 or fig_6666666_908551_peg_52.
Subsystem: 2'-deoxymugineic acid phytosiderophore biosynthesis

- 2-Dehydro-3-deoxy-L-pentonate => 2,5-Dioxopentanoate + H2O in the cytosol_0. 2-Dehydro-3-deoxy-L-arabinonate hydro-lyase (EC 4.2.1.141, 4.2.1.43), encoded by fig_6666666_908551_peg_2598.
- D-Mucic acid => H2O + 5-Dehydro-4-deoxy-D-glucarate in the cytosol_0. galactarate hydro lyase 5 dehydro 4 deoxy D glucarate forming (EC 4.2.1.42), encoded by fig_6666666_908551_peg_2600.
Subsystem: Ascorbate and aldarate metabolism

- trdrd + 3-phosphoadenylylsulfate <=> Sulfite + Adenosine 3-5-bisphosphate + trdox in the cytosol_0. adenosine 3 5 bisphosphate sulfite oxidized thioredoxin oxidoreductase 3 phosphoadenosine 5 phosphosulfate forming (EC 1.8.4.8), encoded by fig_6666666_908551_peg_1082.
Subsystem: Sulfur metabolism

- Dichloromethane + H2O <=> 2 H+ + Formaldehyde + 2 Cl- in the cytosol_0. dichloromethane chloride lyase adding H2O chloride hydrolysing formaldehyde forming (EC 4.5.1.3), encoded by fig_6666666_908551_peg_2260 or fig_6666666_908551_peg_1498.
Subsystem: Chloroalkane and chloroalkene degradation

- H+ + Plasmenylethanolamine + CMP <=> 1-Alkenyl-2-acylglycerol + CDPethanolamine in the cytosol_0. rxn07261 (EC 2.7.8.1), encoded by fig_6666666_908551_peg_2475.
- 1-Alkyl-2-acylglycerol + CDPethanolamine <=> H+ + CMP + 1-Alkyl-2-acylglycerophosphoethanolamine in the cytosol_0. CDPethanolamine 1 alkyl 2 acylglycerol ethanolaminephosphotransferase (EC 2.7.8.1), encoded by fig_6666666_908551_peg_2475.
Subsystem: Ether lipid metabolism

- D-fructose-6-phosphate + Glyceraldehyde3-phosphate <=> D-Erythrose4-phosphate + D-Xylulose5-phosphate in the cytosol_0. D Fructose 6 phosphate D glyceraldehyde 3 phosphate glycolaldehyde transferase (EC 2.2.1.1), encoded by fig_6666666_908551_peg_2710.
- Sedoheptulose 1,7-bisphosphate <=> Glycerone-phosphate + D-Erythrose4-phosphate in the cytosol_0. Sedoheptulose 1,7-bisphosphate D-glyceraldehyde-3-phosphate-lyase (EC 4.1.2.-, 4.1.2.13), encoded by fig_6666666_908551_peg_171.
Subsystem: Carbon fixation in photosynthetic organisms

- H2O + 6-Oxo-2-hydroxy-7-(4'-chlorophenyl)-3,8,8-trichloroocta-2E,4E,7E- trienoate <=> H+ + 2-(4'-Chlorophenyl)-3,3-dichloropropenoate + 2-Hydroxy-3-chloropenta-2,4-dienoate in the cytosol_0. rxn06905 (EC 3.7.1.-), encoded by fig_6666666_908551_peg_1765.
Subsystem: DDT degradation

- UroporphyrinogenIII + S-Adenosyl-L-methionine <=> H+ + S-Adenosyl-homocysteine + Precorrin 1 in the cytosol_0. S-adenosyl-L-methionine:uroporphyrinogen-III C-methyltransferase (EC 2.1.1.107), encoded by fig_6666666_908551_peg_1755.
- S-Adenosyl-L-methionine + Precorrin 1 <=> H+ + S-Adenosyl-homocysteine + Precorrin 2 in the cytosol_0. S-adenosyl-L-methionine:precorrin-1 C-methyltransferase (EC 2.1.1.107), encoded by fig_6666666_908551_peg_1755.
Subsystem: adenosylcobalamin biosynthesis II (aerobic)

- NAD + CoA + 4MOP => Isovaleryl-CoA + CO2 + NADH in the cytosol_0. 4 methyl 2 oxopentanoate NAD plus oxidoreductase CoA mehtylpropanoylating (EC 1.2.1.25), no gene assigned.
Subsystem: L-leucine degradation I

- S-Adenosyl-L-methionine + 16-Methoxy-2,3-dihydro-3-hydroxytabersonine <=> H+ + S-Adenosyl-homocysteine + Deacetoxyvindoline in the cytosol_0. S Adenosyl L methionine 16 methoxy 2 3 dihydro 3 hydroxytabersonine N methyltransferase (EC 2.1.1.99), encoded by fig_6666666_908551_peg_1582.
Subsystem: Indole alkaloid biosynthesis

- CMP-N-acetylneuraminate + GM3 <=> CMP + GD3 in the cytosol_0. CMP N acetylneuraminate alpha N acetylneuraminyl 2 3 beta D galactoside alpha 2 8 N acetylneuraminyltransferase (EC 2.4.99.8), encoded by fig_6666666_908551_peg_1932.
Subsystem: Glycosphingolipid biosynthesis - ganglio series

- D-Ribulose5-phosphate => D-Arabinose5-phosphate in the cytosol_0. D arabinose 5 phosphate aldose ketose isomerase (EC 5.3.1.13), no gene assigned.
Subsystem: superpathway of (Kdo)2-lipid A biosynthesis

- H+ + NADPH + 2-Aceto-2-hydroxybutanoate => 2,3-Dihydroxy-3-methylvalerate + NADP in the cytosol_0. ketol-acid reductoisomerase (2-Acetolactate) (EC 1.1.1.86), no gene assigned.
Subsystem: superpathway of branched chain amino acid biosynthesis

- Leachianone G + DMAPP <=> Sophoraflavanone G + PPi in the cytosol_0. dimethylallyl-diphosphate:leachianone-G 2''-dimethylallyltransferase (EC 2.5.1.71), encoded by fig_6666666_908551_peg_1155.
Subsystem: sophoraflavanone G biosynthesis

- N-Methylethanolamine phosphate + CTP <=> PPi + CDP-N-methylethanolamine in the cytosol_0. CTP:N-methylethanolamine-phosphate cytidylyltransferase (EC 2.7.7.57), encoded by fig_6666666_908551_peg_1387.
Subsystem: superpathway of phospholipid biosynthesis II (plants)

- H2O + Acetyl-CoA + Acetoacetyl-CoA => H+ + HMG-CoA + CoA in the cytosol_0. acetyl CoA acetoacetyl CoA C acetyltransferase thioester hydrolysing carboxymethyl forming (EC 2.3.3.10, 4.1.3.5), encoded by fig_6666666_908551_peg_1256.
Subsystem: Synthesis and degradation of ketone bodies

- 2 Sucrose <=> D-Glucose + 1F-beta-D-Fructosylsucrose in the cytosol_0. sucrose sucrose 1 beta D fructosyltransferase (EC 2.4.1.99), encoded by fig_6666666_908551_peg_2247.
Subsystem: fructan biosynthesis

- H+ + CTP + Ciliatine <=> PPi + CMPciliatine in the cytosol_0. CTP:ethanolamine-phosphate cytidylyltransferase (EC 2.7.7.14), encoded by fig_6666666_908551_peg_1910.
Subsystem: Phosphonate and phosphinate metabolism

- Spermidine + Putrescine <=> Homospermidine + 1,3-Propanediamine in the cytosol_0. Spermidine putrescine 4 aminobutyltransferase propane 1 3 diamine forming (EC 2.5.1.44, 2.5.1.45), encoded by fig_6666666_908551_peg_659.
Subsystem: homospermidine biosynthesis

- O2 + H2O + Cyclohexanamine <=> NH3 + Cyclohexanone + H2O2 in the cytosol_0. Cyclohexylamine:oxygen oxidoreductase (deaminating) (EC 1.4.3.12), encoded by fig_6666666_908551_peg_1992.
Subsystem: Caprolactam degradation

- ATP + Dephospho-CoA <=> Adenine + 2'-(5''-triphosphoribosyl)-3'-dephospho-CoA in the cytosol_0. ATP 3 dephospho CoA 5 triphosphoribosyltransferase (EC 2.4.2.52, 2.7.8.25), encoded by fig_6666666_908551_peg_983.
Subsystem: citrate lyase activation

- Farnesyldiphosphate <=> alpha-Farnesene + PPi in the cytosol_0. 2E 6E farnesyl diphosphate lyase 3E 6E alpha farnesene forming (EC 4.2.3.46), encoded by fig_6666666_908551_peg_2209.
Subsystem: Sesquiterpenoid and triterpenoid biosynthesis

- H2O + 2-Hydroxy-6-oxo-(2'-aminophenyl)-hexa-2,4-dienoate <=> H+ + Anthranilate + Oxopent-4-enoate in the cytosol_0. 2-Hydroxy-6-oxo-(2'-aminophenyl)-hexa-2,4-dienoate benzoylhydrolase (EC 3.7.1.-, 3.7.1.13), encoded by fig_6666666_908551_peg_1765.
Subsystem: Dioxin degradation

- H2O [cytosol_0] + ATP [cytosol_0] + Molybdate [extracellular_0] => H+ [cytosol_0] + Phosphate [cytosol_0] + Molybdate [cytosol_0] + ADP [cytosol_0]. ATP phosphohydrolase molybdate importing (EC 3.6.3.29, 3.A.1.8.-), encoded by fig_6666666_908551_peg_1373.
Subsystem: molybdenum cofactor biosynthesis

- Isopentenyldiphosphate + Farnesyldiphosphate => PPi + trans,trans,cis-Geranylgeranyl diphosphate in the cytosol_0. Farnesyl diphosphate Isopentenyl diphosphate farnesyl cistransferase (EC 2.5.1.-), encoded by fig_6666666_908551_peg_2643.
Subsystem: rubber biosynthesis

- N2-Acetyl-L-aminoadipyl-delta-phosphate + NADPH => Phosphate + N2-Acetyl-L-aminoadipate semialdehyde + NADP in the cytosol_0. rxn04658 (EC 1.2.1.-), encoded by fig_6666666_908551_peg_1639.
Subsystem: L-lysine biosynthesis V

- (S)-3-Hydroxybutyryl-CoA <=> H2O + Crotonyl-CoA in the cytosol_0. (S)-3-Hydroxybutanoyl-CoA hydro-lyase (EC 4.2.1.-, 4.2.1.17, 4.2.1.55), encoded by fig_6666666_908551_peg_2218.
Subsystem: Fatty Acid Degradation

- Glyceraldehyde3-phosphate + L-Arginine <=> 2 H+ + Phosphate + L-N2-(2-Carboxyethyl)arginine in the cytosol_0. rxn03762 (EC 2.5.1.66), encoded by fig_6666666_908551_peg_2428.
Subsystem: Clavulanic acid biosynthesis

- NAD + CoA + 2-Oxoglutarate => Succinyl-CoA + CO2 + NADH in the cytosol_0. 2 Oxoglutarate dehydrogenase complex (EC 1.2.1.M9, 1.2.4.2, 1.8.1.4), no gene assigned.
Subsystem: superpathway of cytosolic glycolysis (plants), pyruvate dehydrogenase and TCA cycle